Root structure development

Organism: Panicum hallii var. hallii ("HAL2")
Source: Plant Reactome R-PHH-9640032; GO: root development (GO:0048364)

Inferred computationally, by protein orthology, from the curated rice pathway; names of forms and residue numbers follow that pathway's proteins.

Parent pathway: Vegetative structure development
Sub-pathways:
- Development of root hair
- Primary root development
- Crown root development
- Lateral root development
- Root elongation

Participating genes (sub-pathways included) (40): GQ55_1G015100, GQ55_1G218500, GQ55_1G258600, GQ55_1G266200, GQ55_1G416400, GQ55_2G089100, GQ55_2G301200, GQ55_2G368200, GQ55_3G113500, GQ55_3G146300, GQ55_3G282500, GQ55_3G286000, GQ55_3G473400, GQ55_4G310700, GQ55_4G316600, GQ55_4G333900, GQ55_4G366000, GQ55_5G038600, GQ55_5G055400, GQ55_5G056600, GQ55_5G058000, GQ55_5G086000, GQ55_5G102100, GQ55_5G109800, GQ55_5G156000, GQ55_5G165300, GQ55_5G436000, GQ55_5G542200, GQ55_6G037400, GQ55_6G255500, GQ55_7G197400, GQ55_7G197600, GQ55_8G196300, GQ55_9G089800, GQ55_9G155000, GQ55_9G161600, GQ55_9G310200, GQ55_9G380900, GQ55_9G507600, GQ55_9G515700